521392.9 (emmamglass/ProbioticsAndWomensHealth): Ascorbate and aldarate metabolism
Organism: Helcobacillus massiliensis
5 reactions and 7 genes.
The model file names no subsystems; reactions are grouped by the subsystem or pathway that their identifiers have in BiGG, VMH, KEGG or MetaCyc, so a group may be only a fragment of its pathway.
The model names genes by KEGG entries, such as bme:BMEII0141. These are probably homologs, not this organism's own genes.

reaction | equation | compartment | EC | gene rule | PMID
D-Glucuronolactone:NAD+ oxidoreductase | Glucurone + 2 H2O + NAD <=> D-Glucarate + NADH + 3 H+ | cytosol | 1.2.1.3 | bme:BMEII0141 or cgd:CR3_4330 or bsau:DWV08_15500 | -
rxn07486 | L-Ascorbate + Protein N-pros-phosphohistidine <=> L-Ascorbate 6-phosphate + Protein histidine | cytosol | 2.7.1.69 | krh:KRH_22570 or salb:XNR_0311 | -
L-ascorbate 6-phosphate lactonase | H2O + L-Ascorbate 6-phosphate <=> 3-keto-L-gulonate-6-phosphate | cytosol | 3.1.1.- | ppsc:EHS13_04900 | -
L-Gulono-1,4-Lactone:Oxygen 2-Oxidoreductase | L-Gulonolactone + O2 => L-xylo-Hexulonolactone + H2O2 | cytosol | 1.1.3.8 | riv:Riv7116_6302 | -
rxn00449 | L-Ascorbate + H+ <=> L-xylo-Hexulonolactone | cytosol | 1.1.3.8 | riv:Riv7116_6302 | -